A KEGG organism pathway
Organism: Croceicoccus naphthovorans (Prokaryotes > Bacteria > Alphaproteobacteria > Croceicoccus)
Projected from a reference pathway through KEGG orthologs, so not all of it need apply to this organism.

[Reaction sequence 1 (genes listed for only part of it)]
(1) GTP => 2,5-Diamino-6-(5-phospho-D-ribosylamino)pyrimidin-4(3H)-one. GTP + 4 H2O <=> Formate + 2,5-Diamino-6-(5-phospho-D-ribosylamino)pyrimidin-4(3H)-one + 2 Orthophosphate (R00425, EC 3.5.4.25). Catalysed by GTP cyclohydrolase II: AB433_16885; 3,4-dihydroxy 2-butanone 4-phosphate synthase / GTP cyclohydrolase II: AB433_04865, AB433_07035.
(2) 2,5-Diamino-6-(5-phospho-D-ribosylamino)pyrimidin-4(3H)-one => 5-Amino-6-(5'-phosphoribosylamino)uracil. 2,5-Diamino-6-(5-phospho-D-ribosylamino)pyrimidin-4(3H)-one + H2O <=> 5-Amino-6-(5'-phosphoribosylamino)uracil + Ammonia (R03459, EC 3.5.4.26). Catalysed by diaminohydroxyphosphoribosylaminopyrimidine deaminase / 5-amino-6-(5-phosphoribosylamino)uracil reductase: AB433_00515.
(3) 5-Amino-6-(5'-phosphoribosylamino)uracil => 5-Amino-6-(5'-phospho-D-ribitylamino)uracil. 5-Amino-6-(5'-phospho-D-ribitylamino)uracil + NADP+ <=> 5-Amino-6-(5'-phosphoribosylamino)uracil + NADPH + H+ (R03458, EC 1.1.1.193). Catalysed by diaminohydroxyphosphoribosylaminopyrimidine deaminase / 5-amino-6-(5-phosphoribosylamino)uracil reductase: AB433_00515.
(4) 5-Amino-6-(5'-phospho-D-ribitylamino)uracil => 5-Amino-6-(1-D-ribitylamino)uracil. Reaction R07280. No gene is listed for this step.
(5) New starting compound: D-Ribulose 5-phosphate => L-3,4-Dihydroxybutan-2-one 4-phosphate. D-Ribulose 5-phosphate <=> L-3,4-Dihydroxybutan-2-one 4-phosphate + Formate (R07281, EC 4.1.99.12). Catalysed by 3,4-dihydroxy 2-butanone 4-phosphate synthase / GTP cyclohydrolase II: AB433_04865, AB433_07035.
(6) 5-Amino-6-(1-D-ribitylamino)uracil + L-3,4-Dihydroxybutan-2-one 4-phosphate => 6,7-Dimethyl-8-(D-ribityl)lumazine. 5-Amino-6-(1-D-ribitylamino)uracil + L-3,4-Dihydroxybutan-2-one 4-phosphate <=> 6,7-Dimethyl-8-(D-ribityl)lumazine + 2 H2O + Orthophosphate (R04457, EC 2.5.1.78). Catalysed by 6,7-dimethyl-8-ribityllumazine synthase: AB433_07030.
(7) 6,7-Dimethyl-8-(D-ribityl)lumazine => Riboflavin. 2 6,7-Dimethyl-8-(D-ribityl)lumazine <=> Riboflavin + 5-Amino-6-(1-D-ribitylamino)uracil (R00066, EC 2.5.1.9). Catalysed by riboflavin synthase: AB433_00510.
(8) Riboflavin => FMN. ATP + Riboflavin <=> ADP + FMN (R00549, EC 2.7.1.26). Catalysed by riboflavin kinase / FMN adenylyltransferase: AB433_01440.
(9) FMN => FAD. ATP + FMN <=> Diphosphate + FAD (R00161, EC 2.7.7.2). Catalysed by riboflavin kinase / FMN adenylyltransferase: AB433_01440.

[Further reactions]
- Dimethylallyl diphosphate => Dimethylallyl phosphate. Dimethylallyl diphosphate + H2O <=> Dimethylallyl phosphate + Orthophosphate (R12896, EC 3.6.1.-). Catalysed by ADP-ribose diphosphatase: AB433_02975.

[Compounds on the reference map, across all species]
FAD; GTP; FMN; D-Ribulose 5-phosphate; Dimethylallyl diphosphate; Riboflavin; Ribitol; Reduced riboflavin; 5-Amino-6-(5'-phosphoribosylamino)uracil; 2,5-Diamino-6-(5-phospho-D-ribosylamino)pyrimidin-4(3H)-one; FADH2; Prenol; Lumichrome; Reduced FMN; Dimethylbenzimidazole; 6,7-Dimethyl-8-(D-ribityl)lumazine; 5-Amino-6-(5'-phospho-D-ribitylamino)uracil; 5-Amino-6-(1-D-ribitylamino)uracil; 7-Hydroxy-6-methyl-8-ribityllumazine; L-3,4-Dihydroxybutan-2-one 4-phosphate; 2-Amino-5-formylamino-6-(5-phospho-D-ribosylamino)pyrimidin-4(3H)-one; 2,5-Diamino-6-(5-phospho-D-ribitylamino)pyrimidin-4(3H)-one; Dimethylallyl phosphate; Prenylated FMNH2

The pathway described above: Riboflavin metabolism - Croceicoccus naphthovorans
KEGG pathway cna00740
Class: Metabolism > Metabolism of cofactors and vitamins

[Related pathways]
- Pentose phosphate pathway; Pentose and glucuronate interconversions; Purine metabolism; Porphyrin metabolism; Terpenoid backbone biosynthesis
